GMP biosynthesis in Nitrincola nitratireducens

Class: Purine metabolism. Proteins placed by automatic annotation (unreviewed entries).

Sub-pathway: GMP from XMP (L-Gln route)
Step 1 of 1: GMP synthase (glutamine-hydrolyzing) (EC 6.3.5.2). Genes: guaA (D791_01412, W9UX32)
  XMP + L-glutamine + ATP + H2O = GMP + L-glutamate + AMP + diphosphate + 2 H(+) [RHEA:11680]
